Organism: Caballeronia telluris. Proteins placed by automatic annotation (unreviewed entries).

Member: cytochrome-c oxidase (EC 7.1.1.9). Genes: AWB66_00509 (A0A158F262), AWB66_01121 (A0A158FNJ3), AWB66_05094 (A0A158K1V2), AWB66_05648 (A0A158K8T5), AWB66_05833 (A0A158KCD2)
  4 Fe(II)-[cytochrome c] + O2 + 8 H(+)(in) = 4 Fe(III)-[cytochrome c] + 2 H2O + 4 H(+)(out) [RHEA:11436]

Pathway: oxidative phosphorylation (energy metabolism) in Caballeronia telluris.
